L-leucine biosynthesis in Vibrio viridaestus

Class: Amino-acid biosynthesis. Proteins placed by automatic annotation (unreviewed entries).

Sub-pathway: L-leucine from 3-methyl-2-oxobutanoate
Step 1 of 4: 2-isopropylmalate synthase (EC 2.3.3.13). Genes: leuA (EES38_03805, A0A3N9TIK0)
  3-methyl-2-oxobutanoate + acetyl-CoA + H2O = (2S)-2-isopropylmalate + CoA + H(+) [RHEA:21524]
Step 2 of 4: 3-isopropylmalate dehydratase (EC 4.2.1.33). Genes: leuD (EES38_03790, A0A3N9THG3), leuC (EES38_03795, A0A3N9U2L0)
  (2R,3S)-3-isopropylmalate = (2S)-2-isopropylmalate [RHEA:32287]
Step 3 of 4: 3-isopropylmalate dehydrogenase (EC 1.1.1.85). Genes: leuB (EES38_03800, A0A3N9TIL0)
  (2R,3S)-3-isopropylmalate + NAD(+) = 4-methyl-2-oxopentanoate + CO2 + NADH [RHEA:32271]
Step 4 of 4: branched-chain-amino-acid transaminase (EC 2.6.1.42). Genes: EES38_02730 (A0A3N9TKT9)
  L-isoleucine + 2-oxoglutarate = (S)-3-methyl-2-oxopentanoate + L-glutamate [RHEA:24801]
  L-leucine + 2-oxoglutarate = 4-methyl-2-oxopentanoate + L-glutamate [RHEA:18321]
  L-valine + 2-oxoglutarate = 3-methyl-2-oxobutanoate + L-glutamate [RHEA:24813]
